GDP-L-fucose biosynthesis via de novo pathway in Kribbella solani

Class: Nucleotide-sugar biosynthesis. Proteins placed by automatic annotation (unreviewed entries).

Sub-pathway: GDP-L-fucose from GDP-alpha-D-mannose
Step 2 of 2: GDP-L-fucose synthase (EC 1.1.1.271). Genes: fcl (HDA44_002548, A0A841DSA3)
  GDP-beta-L-fucose + NADP(+) = GDP-4-dehydro-alpha-D-rhamnose + NADPH + H(+) [RHEA:18885]
